Organism: Citrus clementina
Source: MapMan bin assignment (PLAZA 5.0)

Genes assigned to this bin (2):
- LOC18045663 (triose phosphate/phosphate translocator, chloroplastic)
- LOC18051614 (triose phosphate/phosphate translocator, chloroplastic)

MapMan bin: Carbohydrate metabolism > sucrose metabolism > triose-phosphate translocation > triose phosphate:phosphate translocator
Identifier: 3.1.1.1
Parent bin: Carbohydrate metabolism > sucrose metabolism > triose-phosphate translocation
